# Vesicle trafficking > Golgi-ER retrograde trafficking > protein cargo receptor activities > cargo receptor (PDI-C)

Organism: Durio zibethinus
Source: MapMan bin assignment (PLAZA 5.0)

Genes assigned to this bin (3):
- Duzib268G0498
- Duzib170G1176
- Duzib213G0427

Identifier: 22.2.2.3
Parent bin: Vesicle trafficking > Golgi-ER retrograde trafficking > protein cargo receptor activities
